S-adenosyl-L-methionine biosynthesis in Corynebacterium tuberculostearicum

Class: Amino-acid biosynthesis. Proteins placed by automatic annotation (unreviewed entries).

Sub-pathway: S-adenosyl-L-methionine from L-methionine
Step 1 of 1: methionine adenosyltransferase (EC 2.5.1.6). Genes: metK (JDP02_04985, A0A8I1HQX9)
  L-methionine + ATP + H2O = S-adenosyl-L-methionine + phosphate + diphosphate [RHEA:21080]
